Pyridoxal 5'-phosphate salvage in Faecalibacter rhinopitheci

Class: Cofactor metabolism. Proteins placed by automatic annotation (unreviewed entries).

Sub-pathway: pyridoxal 5'-phosphate from pyridoxine 5'-phosphate
Step 1 of 1: pyridoxal 5'-phosphate synthase (EC 1.4.3.5). Genes: pdxH (IM532_07510, A0A8J7FMT7)
  pyridoxine 5'-phosphate + O2 = pyridoxal 5'-phosphate + H2O2 [RHEA:15149]
  pyridoxamine 5'-phosphate + O2 + H2O = pyridoxal 5'-phosphate + H2O2 + NH4(+) [RHEA:15817]
